One subsystem of EMBL GEMs Scytonema hofmannii PCC 7110, a genome-scale metabolic model of Scytonema hofmannii PCC 7110: 6 reactions and 5 genes.
The model file names no subsystems; reactions are grouped by the subsystem or pathway that their identifiers have in BiGG, VMH, KEGG or MetaCyc, so a group may be only a fragment of its pathway.

1. Fatty acid  CoA ligase  hexadecanoate, EC 6.2.1.3
   ATP + CoA + Hexadecanoate (n-C16:0) → AMP + Palmitoyl-CoA (n-C16:0CoA) + Diphosphate  (cytosol)
   Genes: WP_017743048.1 or WP_017743155.1 or WP_017745374.1 or WP_017745833.1 or WP_081403142.1

2. Fatty acid  CoA ligase  hexadecenoate
   ATP + CoA + Hexadecenoate (n-C16:1) → AMP + Hexadecenoyl-CoA (n-C16:1CoA) + Diphosphate  (cytosol)
   Genes: WP_017743048.1 or WP_017743155.1 or WP_017745374.1

3. Fatty acid  CoA ligase  octadecanoate, EC 6.2.1.3
   ATP + CoA + Octadecanoate (n-C18:0) → AMP + Diphosphate + Stearoyl-CoA (n-C18:0CoA)  (cytosol)
   Genes: WP_017745374.1

4. Fatty acid  CoA ligase  octadecenoate
   ATP + CoA + Octadecenoate (n-C18:1) → AMP + Octadecenoyl-CoA (n-C18:1CoA) + Diphosphate  (cytosol)
   Genes: WP_017743048.1 or WP_017743155.1 or WP_017745374.1

5. Fatty-acid--CoA ligase
   ATP + CoA + Arachidic acid → AMP + Diphosphate + Arachidyl coenzyme A  (cytosol)
   Genes: WP_017745374.1

6. Fatty-acid--CoA ligase (octanoate), EC 6.2.1.3
   ATP + CoA + Octanoate (n-C8:0) → AMP + Octanoyl-CoA (n-C8:0CoA) + Diphosphate  (cytosol)
   Genes: WP_017745374.1

Subsystem: Fatty acid activation